Lysine biosynthesis in Thermobispora bispora DSM 43833

Genome GCF_000092645.1 (Actinomycetota); 10 of 12 orthologous groups present.

- MetL1, Aspartate kinase (COG0527; EC 2.7.2.4): TBIS_RS17590 (WP_013133749.1, 424 aa)
- Asd, Aspartate-semialdehyde dehydrogenase (COG0136; EC 1.2.1.11): TBIS_RS17585 (WP_013133748.1, 355 aa)
- DapA, 4-hydroxy-tetrahydrodipicolinate synthase (COG0329; EC 4.3.3.7): TBIS_RS05405 (WP_013131335.1, 305 aa), TBIS_RS05425 (WP_013131339.1, 301 aa)
- DapB, 4-hydroxy-tetrahydrodipicolinate reductase (COG0289; EC 1.17.1.8): TBIS_RS05355 (WP_050760443.1, 245 aa)
- DapD, Tetrahydrodipicolinate N-succinyltransferase (COG2171; EC 2.3.1.117): TBIS_RS13150 (WP_050760533.1, 322 aa)
- AbgB, N-acetyldiaminopimelate deacetylase (COG1473; EC 3.5.1.47): TBIS_RS02780 (WP_158306169.1, 427 aa), TBIS_RS03380 (WP_041431151.1, 406 aa)
- DapF, Diaminopimelate epimerase (COG0253; EC 5.1.1.7): TBIS_RS05660 (WP_013131386.1, 270 aa)
- LysA, Diaminopimelate decarboxylase (COG0019; EC 4.1.1.20): TBIS_RS04375 (WP_013131135.1, 465 aa), TBIS_RS14755 (WP_041431650.1, 364 aa)
- ARO8, 2-aminoadipate aminotransferase (COG1167; EC 2.6.1.39): TBIS_RS05375 (WP_013131329.1, 479 aa), TBIS_RS17860 (WP_083785302.1, 410 aa)
- LysX, LysW-2-aminoadipate ligase (COG0189; EC 6.3.2.43): TBIS_RS05250 (WP_013131303.1, 338 aa)
Not found in this genome: Lys2b (COG3320), Saccharopine reductase (COG1748)
